# Carbapenem biosynthesis - Flavobacterium branchiophilum
KEGG pathway fbr00332
Organism: Flavobacterium branchiophilum (Prokaryotes > Bacteria > Bacteroidota > Flavobacterium)
Derived from the reference map by orthology, which does not show that the pathway is active here.
Only part of this genome's gene assignments is listed here.
Class: Metabolism > Biosynthesis of other secondary metabolites

Carbapenems are broad-spectrum beta-lactam antibiotics, which are often considered as the antibiotics of last resort. A naturally occurring carbapenem, thienamycin, was first discovered in Streptomyces cattleya. This diagram shows how a simple carbapenem, carbapenem-3-carboxylate, is synthesized from malonyl-CoA and pyrroline-5-carboxylate. For structurally complex carbapenems, such as thienamycin, olivanic acid, epi-thienamycin and carbapenems of the OA-6129 group, uncertainty remains about the mechanism and timing for the inversion of the C-5 carbapenam bridgehead, the desaturation of the C-2/C-3 bond and the attachment of the C-2 and C-6 side chains.

## Reactions
- L-Glutamate => L-Glutamyl 5-phosphate. ATP + L-Glutamate <=> ADP + L-Glutamyl 5-phosphate (R00239, EC 2.7.2.11). Catalysed by glutamate 5-kinase: proB (FBFL15_2068).
- L-Glutamyl 5-phosphate => L-Glutamate 5-semialdehyde. L-Glutamate 5-semialdehyde + Orthophosphate + NADP+ <=> L-Glutamyl 5-phosphate + NADPH + H+ (R03313, EC 1.2.1.41). Catalysed by glutamate-5-semialdehyde dehydrogenase: proA (FBFL15_2067).
